AMP biosynthesis via salvage pathway in Tessaracoccus bendigoensis DSM 12906

Class: Purine metabolism. Proteins placed by automatic annotation (unreviewed entries).

Sub-pathway: AMP from ADP
Step 1 of 1: adenylate kinase (EC 2.7.4.3). Genes: adk (SAMN02745244_02057, A0A1M6HSL1)
  AMP + ATP = 2 ADP [RHEA:12973]

Sub-pathway: AMP from adenine
Step 1 of 1: adenine phosphoribosyltransferase (EC 2.4.2.7). Genes: apt (SAMN02745244_00692, A0A1M6CKF0)
  AMP + diphosphate = 5-phospho-alpha-D-ribose 1-diphosphate + adenine [RHEA:16609]
